Solute transport > channels > CorA family > metal cation transporter (CorA)
Arabidopsis thaliana, MapMan bin assignment (MapMan store resource 532)

Identifier: 24.3.3.2
Parent bin: Solute transport > channels > CorA family

Genes assigned to this bin (4):
- AT1G29820 (Magnesium transporter CorA-like family protein)
- AT1G29830 (Magnesium transporter CorA-like family protein)
- AT2G04305 (Magnesium transporter CorA-like family protein)
- AT2G42950 (Magnesium transporter CorA-like family protein)
